Organism: Geobacillus zalihae. Proteins placed by automatic annotation (unreviewed entries).

Sub-pathway: spermidine from putrescine
Step 1 of 1: spermidine synthase (EC 2.5.1.16). Genes: speE (IC807_13050, A0A1V9CTP0), speE (IC807_04800, A0A7H1RXH5)
  S-adenosyl 3-(methylsulfanyl)propylamine + putrescine = S-methyl-5'-thioadenosine + spermidine + H(+) [RHEA:12721]

Pathway: spermidine biosynthesis (amine and polyamine biosynthesis) in Geobacillus zalihae.
